Glycine biosynthesis in Mycobacterium simulans

Class: Amino-acid biosynthesis. Proteins placed by automatic annotation (unreviewed entries).

Sub-pathway: glycine from L-serine
Step 1 of 1: glycine hydroxymethyltransferase (EC 2.1.2.1). Genes: glyA1_2 (MSIMFB_04181, A0A7Z7NC58)
  (6R)-5,10-methylene-5,6,7,8-tetrahydrofolate + glycine + H2O = (6S)-5,6,7,8-tetrahydrofolate + L-serine [RHEA:15481]
